Organism: Magnolia biondii
Source: MapMan bin assignment (PLAZA 5.0)

Genes assigned to this bin (1):
- MBI18_g00538_MAGBIO

MapMan bin: Nucleotide metabolism > purines > catabolism > allantoate amidohydrolase (AAH)
Identifier: 6.1.5.8
Parent bin: Nucleotide metabolism > purines > catabolism
